5-phospho-alpha-D-ribose 1-diphosphate biosynthesis in Zooshikella ganghwensis

Class: Metabolic intermediate biosynthesis. Proteins placed by automatic annotation (unreviewed entries).

Sub-pathway: 5-phospho-alpha-D-ribose 1-diphosphate from D-ribose 5-phosphate (route I)
Step 1 of 1: ribose-phosphate diphosphokinase (EC 2.7.6.1). Genes: prs (B9G39_20605, A0A4P9VUT7)
  D-ribose 5-phosphate + ATP = 5-phospho-alpha-D-ribose 1-diphosphate + AMP + H(+) [RHEA:15609]

Not placed at a step:
Member: phosphopentomutase (EC 5.4.2.7). Genes: deoB (B9G39_16155, A0A4P9VRR0)
  alpha-D-ribose 1-phosphate = D-ribose 5-phosphate [RHEA:18793]
  2-deoxy-alpha-D-ribose 1-phosphate = 2-deoxy-D-ribose 5-phosphate [RHEA:27658]
